Vesicle trafficking > Golgi-ER retrograde trafficking > Coat protein I (COPI) coatomer machinery > coat protein complex
Zea mays, MapMan bin assignment (PLAZA 5.0)

Identifier: 22.2.1.1
Parent bin: Vesicle trafficking > Golgi-ER retrograde trafficking > Coat protein I (COPI) coatomer machinery
Child terms with annotated genes: Vesicle trafficking > Golgi-ER retrograde trafficking > Coat protein I (COPI) coatomer machinery > coat protein complex > subunit alpha (3); Vesicle trafficking > Golgi-ER retrograde trafficking > Coat protein I (COPI) coatomer machinery > coat protein complex > subunit beta2 (5); Vesicle trafficking > Golgi-ER retrograde trafficking > Coat protein I (COPI) coatomer machinery > coat protein complex > subunit epsilon (7); Vesicle trafficking > Golgi-ER retrograde trafficking > Coat protein I (COPI) coatomer machinery > coat protein complex > cargo adaptor F-subcomplex (11)

Vesicle trafficking > Golgi-ER retrograde trafficking > Coat protein I (COPI) coatomer machinery > coat protein complex > subunit alpha (3):
LOC100502115, LOC100192909, LOC100384351

Vesicle trafficking > Golgi-ER retrograde trafficking > Coat protein I (COPI) coatomer machinery > coat protein complex > subunit beta2 (5):
LOC100383977, LOC103654814, LOC100216577, LOC103638095, LOC100383405

Vesicle trafficking > Golgi-ER retrograde trafficking > Coat protein I (COPI) coatomer machinery > coat protein complex > subunit epsilon (7):
- LOC103631241 (coatomer subunit epsilon-2)
- Zm00001eb347580
- LOC103645647 (xylose isomerase-like)
- LOC541811 (coatomer protein 2)
- LOC100194321 (Coatomer subunit epsilon-2)
- Zm00001eb135420
- Zm00001eb194710

Vesicle trafficking > Golgi-ER retrograde trafficking > Coat protein I (COPI) coatomer machinery > coat protein complex > cargo adaptor F-subcomplex (11):
LOC100193726, LOC100194138, LOC100274110, LOC100279780, LOC100283010, LOC100383446, LOC100384159, LOC100384840, LOC541628, LOC541810, LOC542595
